Nucleotide metabolism > purines > GMP biosynthesis > AMP deaminase activities
Eucalyptus grandis, MapMan bin assignment (PLAZA 5.0)

Identifier: 6.1.2.1
Parent bin: Nucleotide metabolism > purines > GMP biosynthesis
Child terms with annotated genes: Nucleotide metabolism > purines > GMP biosynthesis > AMP deaminase activities > membrane-associated AMP deaminase (FAC1) (1); Nucleotide metabolism > purines > GMP biosynthesis > AMP deaminase activities > N6-methylated-AMP deaminase (MAPDA/ADAL) (1)

Nucleotide metabolism > purines > GMP biosynthesis > AMP deaminase activities > membrane-associated AMP deaminase (FAC1) (1):
LOC104421999

Nucleotide metabolism > purines > GMP biosynthesis > AMP deaminase activities > N6-methylated-AMP deaminase (MAPDA/ADAL) (1):
LOC104441389
